Thiamine biosynthesis in Mangrovibacillus cuniculi R1DC41

Genome GCF_015482585.1 (Bacilli); 5 of 11 orthologous groups present.

- ThiD, Hydroxymethylpyrimidine/phosphomethylpyrimidine kinase (COG0351; EC 2.7.1.49;EC 2.7.4.7): G8O30_RS01135 (WP_239673183.1, 283 aa), G8O30_RS12810 (WP_239672447.1, 267 aa)
  4-amino-5-hydroxymethyl-2-methylpyrimidine + ATP = 4-amino-2-methyl-5-(phosphooxymethyl)pyrimidine + ADP + H(+); 4-amino-2-methyl-5-(phosphooxymethyl)pyrimidine + ATP = 4-amino-2-methyl-5-(diphosphooxymethyl)pyrimidine + ADP
- ThiE, Thiamine monophosphate synthase (COG0352; EC 2.5.1.3): G8O30_RS01140 (WP_239673184.1, 212 aa)
  (1) 2-[(2R,5Z)-2-carboxy-4-methylthiazol-5(2H)-ylidene]ethyl phosphate + 4-amino-2-methyl-5-(diphosphooxymethyl)pyrimidine + 2 H(+) = thiamine phosphate + CO2 + diphosphate. (2) 2-(2-carboxy-4-methylthiazol-5-yl)ethyl phosphate + 4-amino-2-methyl-5-(diphosphooxymethyl)pyrimidine + 2 H(+) = thiamine phosphate + CO2 + diphosphate. (3) 4-methyl-5-(2-phosphooxyethyl)-thiazole + 4-amino-2-methyl-5-(diphosphooxymethyl)pyrimidine + H(+) = thiamine phosphate + diphosphate
- ThiI, Adenylyl- and sulfurtransferase ThiI (COG0301; EC 2.8.1.4): G8O30_RS09785 (WP_239671903.1, 403 aa)
  [ThiI sulfur-carrier protein]-S-sulfanyl-L-cysteine + a uridine in tRNA + 2 reduced [2Fe-2S]-[ferredoxin] + ATP + H(+) = [ThiI sulfur-carrier protein]-L-cysteine + a 4-thiouridine in tRNA + 2 oxidized [2Fe-2S]-[ferredoxin] + AMP + diphosphate
- ThiM, Hydroxyethylthiazole kinase (COG2145; EC 2.7.1.50): G8O30_RS01130 (WP_239673182.1, 268 aa)
  5-(2-hydroxyethyl)-4-methylthiazole + ATP = 4-methyl-5-(2-phosphooxyethyl)-thiazole + ADP + H(+)
- ThiN, Thiamine pyrophosphokinase (COG1564; EC 2.7.6.2): G8O30_RS04675 (WP_239673828.1, 217 aa)
  thiamine + ATP = thiamine diphosphate + AMP + H(+)
Not found in this genome: ThiC (COG0422), ThiS (COG2104), ThiG (COG2022), ThiH (COG1060), ThiL (COG0611), ThiR (COG1992)
